A KEGG organism pathway
Organism: Geothrix oryzae (Prokaryotes > Bacteria > Acidobacteriota > Geothrix)
Projected from a reference pathway through KEGG orthologs, so not all of it need apply to this organism.
Only part of this genome's gene assignments is listed here.

Reactions:
* L-Tyrosine <=> 3-(4-Hydroxyphenyl)pyruvate. L-Tyrosine + 2-Oxoglutarate <=> 3-(4-Hydroxyphenyl)pyruvate + L-Glutamate (R00734, EC 2.6.1.1, 2.6.1.57, 2.6.1.9). Catalysed by aspartate aminotransferase: aspC (GETHOR_20940); histidinol-phosphate aminotransferase: hisC2 (GETHOR_07090), GETHOR_12630; aromatic-amino-acid transaminase: GETHOR_02900.

The pathway described above: Novobiocin biosynthesis - Geothrix oryzae
KEGG pathway gex00401
Class: Metabolism > Biosynthesis of other secondary metabolites
